One subsystem of EMBL GEMs Aquimarina pacifica SW150, a genome-scale metabolic model of Aquimarina pacifica SW150: 13 reactions and 22 genes.
The model file names no subsystems; reactions are grouped by the subsystem or pathway that their identifiers have in BiGG, VMH, KEGG or MetaCyc, so a group may be only a fragment of its pathway.

1. Alanyl aminopeptidase (cys-gly), EC 3.4.13.18
   Cys-Gly + H2O -> L-Cysteine + Glycine  (cytosol)
   Genes: WP_025740186.1 or WP_025741469.1 or WP_034229993.1

2. Cysteine Desulfhydrase, EC 4.4.1.8
   L-Cysteine + H2O -> Hydrogen sulfide + Ammonium + Pyruvate  (cytosol)
   Genes: WP_025741149.1 or WP_025741987.1 or WP_025743782.1

3. Cysteine synthase, EC 2.5.1.65
   O-Acetyl-L-serine + Hydrogen sulfide -> Acetate + L-Cysteine + H+  (cytosol)
   Genes: WP_025739847.1 or WP_025741153.1 or WP_025743470.1

4. Cysteine desulfurase
   L-Cysteine -> L-Alanine + Sulfur  (cytosol)
   Genes: WP_025740186.1

5. Cysteine transaminase, EC 2.6.1.3
   2-Oxoglutarate + L-Cysteine <-> L-Glutamate + Mercaptopyruvate  (cytosol)
   Genes: WP_025741122.1

6. Sulfate adenyltransferase, EC 2.7.7.4
   ATP + GTP + H2O + Sulfate -> Adenosine 5'-phosphosulfate + GDP + Phosphate + Diphosphate  (cytosol)
   Genes: WP_025743953.1 or (WP_025743764.1 and WP_025743765.1)

7. Adenylyl-sulfate kinase, EC 2.7.1.25
   Adenosine 5'-phosphosulfate + ATP -> ADP + H+ + 3'-Phosphoadenylyl sulfate  (cytosol)
   Genes: WP_025743567.1 or WP_025743766.1 or (WP_025743764.1 and WP_025743765.1)

8. Phosphoadenylyl-sulfate reductase (thioredoxin), EC 1.8.4.8
   3'-Phosphoadenylyl sulfate + Reduced thioredoxin -> 2 H+ + Adenosine 3',5'-bisphosphate + Sulfite + Oxidized thioredoxin  (cytosol)
   Genes: WP_025741145.1 or WP_025742348.1 or (WP_025741145.1 and WP_025742348.1)

9. 3',5'-bisphosphate nucleotidase, EC 3.1.3.7
   H2O + Adenosine 3',5'-bisphosphate -> AMP + Phosphate  (cytosol)
   Genes: WP_025741353.1 or WP_034230200.1

10. Sulfite reductase  NADPH2, EC 1.8.1.2
   5 H+ + 3 Nicotinamide adenine dinucleotide phosphate - reduced + Sulfite -> 3 H2O + Hydrogen sulfide + 3 Nicotinamide adenine dinucleotide phosphate  (cytosol)
   Genes: WP_025741773.1

11. Serine O-acetyltransferase, EC 2.3.1.30
   Acetyl-CoA + L-Serine <-> O-Acetyl-L-serine + Coenzyme A  (cytosol)
   Genes: WP_025739376.1 or WP_025739846.1

12. O-acetyl-L-serine sulfhydrylase, EC 2.5.1.47
   O-Acetyl-L-serine + Thiosulfate -> Acetate + S-Sulfo-L-cysteine  (cytosol)
   Genes: WP_025739847.1

13. S-sulfo-L-cysteine sulfite lyase
   2 Reduced glutathione + S-Sulfo-L-cysteine -> L-Cysteine + Oxidized glutathione + H+ + Sulfite  (cytosol)

Genes: WP_025743567.1, WP_025743766.1, WP_025743764.1, WP_025743765.1, WP_025740186.1, WP_025741469.1, WP_034229993.1, WP_025741353.1, WP_034230200.1, WP_025741149.1, WP_025741987.1, WP_025743782.1, WP_025739847.1, WP_025741153.1, WP_025743470.1, WP_025741122.1, WP_025741145.1, WP_025742348.1, WP_025743953.1, WP_025739376.1, WP_025739846.1, WP_025741773.1

Subsystem: Cysteine Metabolism